MapMan bin: Photosynthesis > photophosphorylation > chlororespiration > NADH dehydrogenase-like (NDH) complex > assembly and maintenance > assembly factor (CRR9)
Species: Brassica napus
Database: MapMan bin assignment (PLAZA 5.0)
Identifier: 1.1.8.1.6.10
Parent bin: Photosynthesis > photophosphorylation > chlororespiration > NADH dehydrogenase-like (NDH) complex > assembly and maintenance

Genes assigned to this bin (4):
A01p12760 A03p52790 C01p15370 C07p51220
